Peptidoglycan biosynthesis in Corynebacterium timonense

Class: Cell wall biogenesis. Proteins placed by automatic annotation (unreviewed entries).

Member: D-alanine--D-alanine ligase (EC 6.3.2.4). Genes: ddl (SAMN04488539_1080, A0A1H1PQZ6)
  2 D-alanine + ATP = D-alanyl-D-alanine + ADP + phosphate + H(+) [RHEA:11224]
Member: UDP-N-acetylmuramate dehydrogenase (EC 1.3.1.98). Genes: murB (SAMN04488539_1930, A0A1H1T9N9)
  UDP-N-acetyl-alpha-D-muramate + NADP(+) = UDP-N-acetyl-3-O-(1-carboxyvinyl)-alpha-D-glucosamine + NADPH + H(+) [RHEA:12248]
Member: glutamate racemase (EC 5.1.1.3). Genes: murI (SAMN04488539_0221, A0A1H1LIJ2)
  L-glutamate = D-glutamate [RHEA:12813]
Member: UDP-N-acetylmuramoyl-L-alanine--D-glutamate ligase (EC 6.3.2.9). Genes: murD (SAMN04488539_0556, A0A1H1ML82)
  UDP-N-acetyl-alpha-D-muramoyl-L-alanine + D-glutamate + ATP = UDP-N-acetyl-alpha-D-muramoyl-L-alanyl-D-glutamate + ADP + phosphate + H(+) [RHEA:16429]
Member: UDP-N-acetylglucosamine 1-carboxyvinyltransferase (EC 2.5.1.7). Genes: murA (SAMN04488539_0157, A0A1H1LC76)
  phosphoenolpyruvate + UDP-N-acetyl-alpha-D-glucosamine = UDP-N-acetyl-3-O-(1-carboxyvinyl)-alpha-D-glucosamine + phosphate [RHEA:18681]
Member: UDP-N-acetylmuramate--L-alanine ligase (EC 6.3.2.8). Genes: murC (SAMN04488539_0559, A0A1H1MLY7)
  UDP-N-acetyl-alpha-D-muramate + L-alanine + ATP = UDP-N-acetyl-alpha-D-muramoyl-L-alanine + ADP + phosphate + H(+) [RHEA:23372]
Member: UDP-N-acetylmuramoyl-L-alanyl-D-glutamate--2,6-diaminopimelate ligase (EC 6.3.2.13). Genes: murE (SAMN04488539_0553, A0A1H1ML77)
  UDP-N-acetyl-alpha-D-muramoyl-L-alanyl-D-glutamate + meso-2,6-diaminopimelate + ATP = UDP-N-acetyl-alpha-D-muramoyl-L-alanyl-gamma-D-glutamyl-meso-2,6-diaminopimelate + ADP + phosphate + H(+) [RHEA:23676]
Member: peptidoglycan glycosyltransferase (EC 2.4.99.28). Genes: SAMN04488539_0557 (A0A1H1MNY4)
  [GlcNAc-(1->4)-Mur2Ac(oyl-L-Ala-gamma-D-Glu-L-Lys-D-Ala-D-Ala)](n)-di-trans,octa-cis-undecaprenyl diphosphate + beta-D-GlcNAc-(1->4)-Mur2Ac(oyl-L-Ala-gamma-D-Glu-L-Lys-D-Ala-D-Ala)-di-trans,octa-cis-undecaprenyl diphosphate = [GlcNAc-(1->4)-Mur2Ac(oyl-L-Ala-gamma-D-Glu-L-Lys-D-Ala-D-Ala)](n+1)-di-trans,octa-cis-undecaprenyl diphosphate + di-trans,octa-cis-undecaprenyl diphosphate + H(+) [RHEA:23708]
Member: UDP-N-acetylmuramoyl-tripeptide--D-alanyl-D-alanine ligase (EC 6.3.2.10). Genes: murF (SAMN04488539_0554, A0A1H1ML62)
  D-alanyl-D-alanine + UDP-N-acetyl-alpha-D-muramoyl-L-alanyl-gamma-D-glutamyl-meso-2,6-diaminopimelate + ATP = UDP-N-acetyl-alpha-D-muramoyl-L-alanyl-gamma-D-glutamyl-meso-2,6-diaminopimeloyl-D-alanyl-D-alanine + ADP + phosphate + H(+) [RHEA:28374]
Member: phospho-N-acetylmuramoyl-pentapeptide-transferase (EC 2.7.8.13). Genes: mraY (SAMN04488539_0555, A0A1H1MLF4)
  UDP-N-acetyl-alpha-D-muramoyl-L-alanyl-gamma-D-glutamyl-meso-2,6-diaminopimeloyl-D-alanyl-D-alanine + di-trans,octa-cis-undecaprenyl phosphate = di-trans,octa-cis-undecaprenyl diphospho-N-acetyl-alpha-D-muramoyl-L-alanyl-D-glutamyl-meso-2,6-diaminopimeloyl-D-alanyl-D-alanine + UMP [RHEA:28386]
Member: undecaprenyldiphospho-muramoylpentapeptide beta-N-acetylglucosaminyltransferase (EC 2.4.1.227). Genes: murG (SAMN04488539_0558, A0A1H1MLF6)
  di-trans,octa-cis-undecaprenyl diphospho-N-acetyl-alpha-D-muramoyl-L-alanyl-D-glutamyl-meso-2,6-diaminopimeloyl-D-alanyl-D-alanine + UDP-N-acetyl-alpha-D-glucosamine = di-trans,octa-cis-undecaprenyl diphospho-[N-acetyl-alpha-D-glucosaminyl-(1->4)]-N-acetyl-alpha-D-muramoyl-L-alanyl-D-glutamyl-meso-2,6-diaminopimeloyl-D-alanyl-D-alanine + UDP + H(+) [RHEA:31227]
Member: lipid II isoglutaminyl synthase (glutamine-hydrolyzing) (EC 6.3.5.13); glutaminase (EC 3.5.1.2). Genes: gatD (SAMN04488539_2040, A0A1H1TPD3)
  beta-D-GlcNAc-(1->4)-Mur2Ac(oyl-L-Ala-gamma-D-Glu-L-Lys-D-Ala-D-Ala)-di-trans,octa-cis-undecaprenyl diphosphate + L-glutamine + ATP + H2O = beta-D-GlcNAc-(1->4)-Mur2Ac(oyl-L-Ala-D-isoglutaminyl-L-Lys-D-Ala-D-Ala)-di-trans,octa-cis-undecaprenyl diphosphate + L-glutamate + ADP + phosphate + H(+) [RHEA:57928]
  L-glutamine + H2O = L-glutamate + NH4(+) [RHEA:15889]
Member: lipid II isoglutaminyl synthase (glutamine-hydrolyzing) (EC 6.3.5.13). Genes: murT (SAMN04488539_2039, A0A1H1TP90)
  beta-D-GlcNAc-(1->4)-Mur2Ac(oyl-L-Ala-gamma-D-Glu-L-Lys-D-Ala-D-Ala)-di-trans,octa-cis-undecaprenyl diphosphate + L-glutamine + ATP + H2O = beta-D-GlcNAc-(1->4)-Mur2Ac(oyl-L-Ala-D-isoglutaminyl-L-Lys-D-Ala-D-Ala)-di-trans,octa-cis-undecaprenyl diphosphate + L-glutamate + ADP + phosphate + H(+) [RHEA:57928]
  beta-D-GlcNAc-(1->4)-Mur2Ac(oyl-L-Ala-gamma-D-O-P-Glu-L-Lys-D-Ala-D-Ala)-di-trans,octa-cis-undecaprenyl diphosphate + NH4(+) = beta-D-GlcNAc-(1->4)-Mur2Ac(oyl-L-Ala-D-isoglutaminyl-L-Lys-D-Ala-D-Ala)-di-trans,octa-cis-undecaprenyl diphosphate + phosphate + H(+) [RHEA:57932]
  beta-D-GlcNAc-(1->4)-Mur2Ac(oyl-L-Ala-gamma-D-Glu-L-Lys-D-Ala-D-Ala)-di-trans,octa-cis-undecaprenyl diphosphate + ATP = beta-D-GlcNAc-(1->4)-Mur2Ac(oyl-L-Ala-gamma-D-O-P-Glu-L-Lys-D-Ala-D-Ala)-di-trans,octa-cis-undecaprenyl diphosphate + ADP [RHEA:59488]
Other members. Genes: SAMN04488539_0232 (A0A1H1LIS5), SAMN04488539_1774 (A0A1H1SLR4)
